AMP biosynthesis via de novo pathway in Acaromyces ingoldii

Class: Purine metabolism. Proteins placed by automatic annotation (unreviewed entries).

Sub-pathway: AMP from IMP
Step 1 of 2: adenylosuccinate synthase (EC 6.3.4.4). Genes: FA10DRAFT_263980 (A0A316YV74)
  IMP + L-aspartate + GTP = N(6)-(1,2-dicarboxyethyl)-AMP + GDP + phosphate + 2 H(+) [RHEA:15753]
Step 2 of 2: adenylosuccinate lyase (EC 4.3.2.2). Genes: FA10DRAFT_251991 (A0A316YMW0)
  N(6)-(1,2-dicarboxyethyl)-AMP = fumarate + AMP [RHEA:16853]
  (2S)-2-[5-amino-1-(5-phospho-beta-D-ribosyl)imidazole-4-carboxamido]succinate = 5-amino-1-(5-phospho-beta-D-ribosyl)imidazole-4-carboxamide + fumarate [RHEA:23920]
